A KEGG organism pathway
Organism: Caproicibacterium argilliputei (Prokaryotes > Bacteria > Clostridia > Caproicibacterium)
Genes are placed on KEGG's reference pathway by orthology. The organism may not use every step.
Only part of this genome's gene assignments is listed here.

[Genes]
* PXC00_07110: N-acetylmuramoyl-L-alanine amidase [K01448; EC 3.5.1.28]
* PXC00_05880: peptidylprolyl isomerase [K03767; EC 5.2.1.8]
* PXC00_12690: trypsin-like peptidase domain-containing protein [K04771; EC 3.4.21.107]
* PXC00_13375: trypsin-like peptidase domain-containing protein [K04771; EC 3.4.21.107]

This pathway is Cationic antimicrobial peptide (CAMP) resistance - Caproicibacterium argilliputei.
KEGG pathway carl01503
Class: Human Diseases > Drug resistance: antimicrobial
